Organism: Oryza sativa Japonica Group
Source: MapMan bin assignment (MapMan store resource 541)

Genes assigned to this bin (1):
- LOC4334110 (protein NAR1)

MapMan bin: Coenzyme metabolism > iron-sulfur cluster assembly machinery > cytosolic CIA system > transfer phase > assembly factor (NAR1)
Identifier: 7.11.3.2.4
Parent bin: Coenzyme metabolism > iron-sulfur cluster assembly machinery > cytosolic CIA system > transfer phase
